Naphthalene degradation in Cupriavidus nantongensis
Subsystem of 1796606.3 (emmamglass/ProbioticsAndWomensHealth), a genome-scale metabolic model of Cupriavidus nantongensis. It holds 12 reactions and 14 genes.
The model file names no subsystems; reactions are grouped by the subsystem or pathway that their identifiers have in BiGG, VMH, KEGG or MetaCyc, so a group may be only a fragment of its pathway.
Identifiers like cti:RALTA_B2189 are KEGG genes, often of other species, which seem to stand in for this genome's matching genes.

1. Alcohol:Nad+ Oxidoreductase (rxn31891_c), EC 1.1.1.1
   (2-Naphthyl)methanol + NAD <=> 2-Naphthaldehyde + NADH + H+  (cytosol)
   Genes: cti:RALTA_B2189 or cbw:RR42_s3388 or cti:RALTA_B1113 or acac:EYQ97_13520 or ppul:RO07_19970 or rpe:RPE_2019 or pact:CA264_20025 or efi:OG1RF_10106 or cpra:CPter91_4523 or bxe:Bxe_B2518

2. 1-Hydroxymethylnaphthalene:Nad+ Oxidoreductase (rxn04726_c), EC 1.1.1.1
   1-Naphthalenemethanol + NAD <=> 1-Naphthaldehyde + NADH + H+  (cytosol)
   Genes: cti:RALTA_B2189 or cbw:RR42_s3388 or cti:RALTA_B1113 or acac:EYQ97_13520 or ppul:RO07_19970 or rpe:RPE_2019 or pact:CA264_20025 or efi:OG1RF_10106 or cpra:CPter91_4523 or bxe:Bxe_B2518

3. Salicylate,Nadh:Oxygen Oxidoreductase (1-Hydroxylating,Decarboxylating) (rxn04748_c), EC 1.14.13.1
   m-Cresotic acid + NADH + O2 + 2 H+ => H2O + NAD + CO2 + 4-Methylcatechol  (cytosol)
   Genes: cti:RALTA_B0587 or phn:PAEH1_03545

4. Salicylate,Nadh:Oxygen Oxidoreductase (1-Hydroxylating,Decarboxylating) (rxn04724_c), EC 1.14.13.1
   3-Methylsalicylate + NADH + O2 + 2 H+ => H2O + NAD + CO2 + 3-Methylcatechol  (cytosol)
   Genes: cti:RALTA_B0587 or phn:PAEH1_03545

5. Salicylate,Nadh:Oxygen Oxidoreductase (1-Hydroxylating,Decarboxylating) (rxn04745_c), EC 1.14.13.1
   4-Hydroxymethylsalicylate + NADH + O2 + 2 H+ => 4-Hydroxymethylcatechol + H2O + NAD + CO2  (cytosol)
   Genes: cti:RALTA_B0587 or phn:PAEH1_03545

6. 2-hydroxy-2H-chromene-2-carboxylate-(3E)-4-(2-hydroxyphenyl)-2-oxobut-3-enoate isomerase (rxn32002_c), EC 5.3.99.-, 5.99.1.4
   trans-O-Hydroxybenzylidenepyruvate => 2-Hydroxychromene-2-carboxylate  (cytosol)
   Genes: pig:EGT29_20110

7. naphthalene,NADH:oxygen oxidoreductase (1,2-hydroxylating) (rxn04746_c), EC 1.14.12.12
   2-Methylnaphthalene + NADH + O2 + H+ => cis-1,2-Dihydroxy-1,2-dihydro-7-methylnaphthalene + NAD  (cytosol)
   Genes: afa:UZ73_08385

8. naphthalene,NADH:oxygen oxidoreductase (1,2-hydroxylating) (rxn04718_c), EC 1.14.12.12
   1-Methylnaphthalene + NADH + O2 + H+ => cis-1,2-Dihydroxy-1,2-dihydro-8-methylnaphthalene + NAD  (cytosol)
   Genes: afa:UZ73_08385

9. naphthalene,NADH:oxygen oxidoreductase (1,2-hydroxylating) (rxn04739_c), EC 1.14.12.12
   NADH + O2 + H+ + (2-Naphthyl)methanol => cis-1,2-Dihydroxy-1,2-dihydro-7-hydroxymethylnaphthalene + NAD  (cytosol)
   Genes: afa:UZ73_08385

10. Salicylate,Nadph:Oxygen Oxidoreductase (5-Hydroxylating) (rxn07524_c), EC 1.14.13.-
   NADPH + O2 + H+ + SALC => Gentisate + H2O + NADP  (cytosol)
   Genes: afa:UZ73_08385

11. rxn07523 (rxn07523_c), EC 1.14.13.-, 1.14.13.172
   NADH + O2 + H+ + SALC => H2O + NAD + Gentisate  (cytosol)
   Genes: afa:UZ73_08385

12. naphthalene,NADH:oxygen oxidoreductase (1,2-hydroxylating) (rxn02125_c), EC 1.14.12.12
   Naphthalene + NADH + O2 + H+ => cis-1,2-Dihydronaphthalene-1,2-diol + NAD  (cytosol)
   Genes: afa:UZ73_08385

Genes: cti:RALTA_B2189, cbw:RR42_s3388, cti:RALTA_B1113, acac:EYQ97_13520, ppul:RO07_19970, rpe:RPE_2019, pact:CA264_20025, efi:OG1RF_10106, cpra:CPter91_4523, bxe:Bxe_B2518, cti:RALTA_B0587, phn:PAEH1_03545, pig:EGT29_20110, afa:UZ73_08385